# Butanoate metabolism - Paucilactobacillus nenjiangensis
KEGG pathway lnn00650
Organism: Paucilactobacillus nenjiangensis (Prokaryotes > Bacteria > Bacilli > Paucilactobacillus)
The steps and any description are KEGG's general ones. This genome's genes are matched to them by orthology.
Class: Metabolism > Carbohydrate metabolism

Reactions
* Acetoacetyl-CoA + Acetyl-CoA => (S)-3-Hydroxy-3-methylglutaryl-CoA. (S)-3-Hydroxy-3-methylglutaryl-CoA + CoA <=> Acetyl-CoA + H2O + Acetoacetyl-CoA (R01978, EC 2.3.3.10). Catalysed by hydroxymethylglutaryl-CoA synthase: F0161_07140.
* Succinate semialdehyde => Succinate. Succinate semialdehyde + NAD+ + H2O <=> Succinate + NADH + H+ (R00713, EC 1.2.1.16). Catalysed by succinate-semialdehyde dehydrogenase / glutarate-semialdehyde dehydrogenase: F0161_01955.
* Succinate semialdehyde => Succinate. Succinate semialdehyde + NADP+ + H2O <=> Succinate + NADPH + H+ (R00714, EC 1.2.1.16, 1.2.1.79). Catalysed by succinate-semialdehyde dehydrogenase / glutarate-semialdehyde dehydrogenase: F0161_01955.
* Pyruvate => (S)-2-Acetolactate. (S)-2-Acetolactate + CO2 <=> 2 Pyruvate (R00226, EC 2.2.1.6). Catalysed by acetolactate synthase I/II/III large subunit: alsS (F0161_04680).
* (S)-2-Acetolactate => (R)-Acetoin. (S)-2-Acetolactate <=> (R)-Acetoin + CO2 (R02948, EC 4.1.1.5). Catalysed by acetolactate decarboxylase: budA (F0161_04685).
* (R)-Acetoin <=> (R,R)-Butane-2,3-diol. (R,R)-Butane-2,3-diol + NAD+ <=> (R)-Acetoin + NADH + H+ (R02946, EC 1.1.1.4). Catalysed by meso-butanediol dehydrogenase / (S,S)-butanediol dehydrogenase / diacetyl reductase: F0161_00305, F0161_00870, F0161_10630.
* Diacetyl => (R)-Acetoin. (R)-Acetoin + NAD+ <=> Diacetyl + NADH + H+ (R02855, EC 1.1.1.303). Catalysed by meso-butanediol dehydrogenase / (S,S)-butanediol dehydrogenase / diacetyl reductase: F0161_00305, F0161_00870, F0161_10630.
* Diacetyl => (S)-Acetoin. Diacetyl + NADH + H+ <=> (S)-Acetoin + NAD+ (R09078, EC 1.1.1.304). Catalysed by meso-butanediol dehydrogenase / (S,S)-butanediol dehydrogenase / diacetyl reductase: F0161_00305, F0161_00870, F0161_10630.
* (S)-Acetoin <=> (S,S)-Butane-2,3-diol. (S,S)-Butane-2,3-diol + NAD+ <=> (S)-Acetoin + NADH + H+ (R03707, EC 1.1.1.76). Catalysed by meso-butanediol dehydrogenase / (S,S)-butanediol dehydrogenase / diacetyl reductase: F0161_00305, F0161_00870, F0161_10630.
* Butanal => Butanoyl-CoA. Butanal + CoA + NAD+ <=> Butanoyl-CoA + NADH + H+ (R01172, EC 1.2.1.10). Catalysed by acetaldehyde dehydrogenase / alcohol dehydrogenase: adhE (F0161_01990).
* meso-2,3-Butanediol <=> (R)-Acetoin. meso-2,3-Butanediol + NAD+ <=> (R)-Acetoin + NADH + H+ (R10505, EC 1.1.1.-). Catalysed by meso-butanediol dehydrogenase / (S,S)-butanediol dehydrogenase / diacetyl reductase: F0161_00305, F0161_00870, F0161_10630.
